Inorganic Ion Transport and Metabolism in Hylemonella gracilis ATCC 19624
Subsystem of EMBL GEMs Hylemonella gracilis ATCC 19624, a genome-scale metabolic model of Hylemonella gracilis ATCC 19624. It holds 38 reactions and 34 genes.
The model file names no subsystems; reactions are grouped by the subsystem or pathway that their identifiers have in BiGG, VMH, KEGG or MetaCyc, so a group may be only a fragment of its pathway.

1. Calcium / sodium antiporter (1:1)
   Calcium [cytosol] + Sodium [periplasm] ⇌ Sodium [cytosol] + Calcium [periplasm]

2. Chloride transport out via proton antiport (2:1) (periplasm)
   H+ [cytosol] + 2 Chloride [periplasm] → 2 Chloride [cytosol] + H+ [periplasm]
   Genes: WP_006299447.1

3. Cuprous Oxidase (Cu+1), EC 1.16.3
   4 Cu+ + 4 H+ + O2 → 4 Cu2+ + 2 H2O  (periplasm)
   Genes: WP_006298817.1

4. Copper transport in via permease (no H+)
   Cu2+ [periplasm] → Cu2+ [cytosol]
   Genes: WP_006297637.1

5. FMNH2-dependent monooxygenase, EC 1.14.14.5
   Reduced FMN + Isethionic acid + O2 → FMN + Glycolaldehyde + H+ + H2O + Sulfite  (cytosol)
   Genes: WP_006296898.1

6. FMNH2-dependent monooxygenase (methanesulfonate), EC 1.14.14.5
   Reduced FMN + Methanesulfonate + O2 → Formaldehyde + FMN + H+ + H2O + Sulfite  (cytosol)
   Genes: WP_006296898.1

7. FMNH2-dependent monooxygenase (ethanesulfonate)
   Ethanesulfonate + Reduced FMN + O2 → Acetaldehyde + FMN + H+ + H2O + Sulfite  (cytosol)
   Genes: WP_006296898.1

8. FMNH2-dependent monooxygenase (butanesulfonate), EC 1.14.14.5
   Butanesulfonate + Reduced FMN + O2 → Butanal + FMN + H+ + H2O + Sulfite  (cytosol)
   Genes: WP_006296898.1

9. FMNH2-dependent monooxygenase (sulfoacetate)
   Reduced FMN + O2 + Sulfoacetate → FMN + Glyoxylate + H+ + H2O + Sulfite  (cytosol)
   Genes: WP_006296898.1

10. Iron (II) transport via ABC system (periplasm)
   ATP [cytosol] + H2O [cytosol] + Fe2+ [periplasm] → ADP [cytosol] + Fe2+ [cytosol] + H+ [cytosol] + Phosphate [cytosol]
   Genes: WP_006296169.1 or WP_050797403.1 or WP_081463514.1

11. Iron (+2) transport in via permease (no H+)
   Fe2+ [periplasm] → Fe2+ [cytosol]
   Genes: WP_006297637.1

12. Fe-enterobactin transport via ABC system (periplasm), EC 3.6.3.34
   ATP [cytosol] + H2O [cytosol] + Fe-enterobactin [periplasm] → ADP [cytosol] + Fe-enterobactin [cytosol] + H+ [cytosol] + Phosphate [cytosol]

13. Fe-enterobactin reduction (Fe(III)-unloading)
   Flavin adenine dinucleotide reduced + 2 Fe-enterobactin → 2 Enterochelin + Flavin adenine dinucleotide oxidized + 2 Fe2+ + 2 H+  (cytosol)

14. Enterochelin transport (secretion periplasm)
   Enterochelin [periplasm] + H+ [periplasm] → H+ [cytosol] + Enterochelin [extracellular space]
   Genes: WP_006297540.1 or WP_006298463.1

15. Ferroxidase, EC 1.16.3.1
   4 Fe2+ + 4 H+ + O2 → 4 Fe3+ + 2 H2O  (periplasm)
   Genes: WP_006298817.1

16. Iron (III) transport via ABC system (periplasm to cytoplasm), EC 3.6.3.30
   ATP [cytosol] + H2O [cytosol] + Fe3+ [periplasm] → ADP [cytosol] + Fe3+ [cytosol] + H+ [cytosol] + Phosphate [cytosol]
   Genes: WP_006296283.1 and WP_006296682.1 and WP_050797433.1

17. Magnesium (+2) transport in via diffusion
   Magnesium [periplasm] → Magnesium [cytosol]
   Genes: WP_006297366.1

18. Molybdate transport via ABC system (periplasm), EC 3.6.3.29
   ATP [cytosol] + H2O [cytosol] + Molybdate [periplasm] → ADP [cytosol] + H+ [cytosol] + Molybdate [cytosol] + Phosphate [cytosol]
   Genes: (WP_006297186.1 and WP_006297187.1 and WP_081463446.1) or (WP_006296082.1 and WP_006296902.1 and WP_039851821.1 and WP_039851823.1)

19. Sodium transport out via proton antiport (cytoplasm to periplasm)
   Sodium [cytosol] + H+ [periplasm] → H+ [cytosol] + Sodium [periplasm]
   Genes: WP_006296212.1

20. Ammonia reversible transport (periplasm)
   Ammonium [periplasm] ⇌ Ammonium [cytosol]
   Genes: WP_006298240.1 (can also be spontaneous)

21. O2 transport via diffusion (periplasm)
   O2 [periplasm] ⇌ O2 [cytosol]
   Genes: none (spontaneous)

22. Phosphate reversible transport via symport (periplasm)
   H+ [periplasm] + Phosphate [periplasm] ⇌ H+ [cytosol] + Phosphate [cytosol]
   Genes: WP_006296000.1

23. Phosphate transport via ABC system (uptake, periplasm), EC 3.6.3.27
   ATP [cytosol] + H2O [cytosol] + Phosphate [periplasm] → ADP [cytosol] + H+ [cytosol] + 2 Phosphate [cytosol]
   Genes: WP_006298460.1 and WP_006298461.1 and WP_006298462.1 and WP_006298463.1

24. Sulfate transport via ABC system (periplasm), EC 3.6.3.25
   ATP [cytosol] + H2O [cytosol] + Sulfate [periplasm] → ADP [cytosol] + H+ [cytosol] + Phosphate [cytosol] + Sulfate [cytosol]
   Genes: (WP_006297186.1 and WP_006297187.1 and WP_081463446.1) or (WP_006296082.1 and WP_006296902.1 and WP_039851821.1 and WP_039851823.1)

25. Thiosulfate transport via ABC system (periplasm), EC 3.6.3.25
   ATP [cytosol] + H2O [cytosol] + Thiosulfate [periplasm] → ADP [cytosol] + H+ [cytosol] + Phosphate [cytosol] + Thiosulfate [cytosol]
   Genes: WP_006296082.1 and WP_006296902.1 and WP_039851821.1 and WP_039851823.1

26. Cadmium (Cd+2) transport out via proton antiport (periplasm)
   Cadmium [cytosol] + H+ [periplasm] → H+ [cytosol] + Cadmium [periplasm]
   Genes: WP_006296627.1 or WP_006297735.1

27. Cadmium (+2) transport in via permease (no H+)
   Cadmium [periplasm] → Cadmium [cytosol]
   Genes: WP_006297637.1

28. Cobalt (Co+2) transport out via proton antiport (periplasm)
   Co2+ [cytosol] + H+ [periplasm] → H+ [cytosol] + Co2+ [periplasm]
   Genes: WP_006296627.1 or WP_006297735.1

29. Cobalt transport in via permease (no H+)
   Co2+ [periplasm] → Co2+ [cytosol]
   Genes: WP_006297366.1 or WP_006297637.1

30. Potassium ABC transporter (periplasm), EC 3.6.3.12
   ATP [cytosol] + H2O [cytosol] + Potassium [periplasm] → ADP [cytosol] + H+ [cytosol] + Potassium [cytosol] + Phosphate [cytosol]
   Genes: WP_006296686.1 and WP_006296689.1 and WP_039852244.1

31. Potassium transport out via proton antiport (periplasm)
   Potassium [cytosol] + H+ [periplasm] → H+ [cytosol] + Potassium [periplasm]
   Genes: WP_006296212.1 or WP_006297802.1 or WP_006297919.1

32. Potassium transport in via proton symport (periplasm)
   H+ [periplasm] + Potassium [periplasm] → H+ [cytosol] + Potassium [cytosol]
   Genes: WP_006297353.1

33. Manganese (Mn+2) transport out via proton antiport (periplasm)
   Mn2+ [cytosol] + H+ [periplasm] → H+ [cytosol] + Mn2+ [periplasm]
   Genes: WP_006296627.1 or WP_006297735.1

34. Manganese transport in via permease (no H+)
   Mn2+ [periplasm] → Mn2+ [cytosol]
   Genes: WP_006297637.1

35. Nickle (Ni+2) transport out via proton antiport (periplasm)
   Nickel [cytosol] + H+ [periplasm] → H+ [cytosol] + Nickel [periplasm]
   Genes: WP_006296627.1 or WP_006297735.1

36. Nickel (+2) transport in via permease (no H+)
   Nickel [periplasm] → Nickel [cytosol]
   Genes: WP_006297366.1

37. Zinc (Zn+2) transport out via proton antiport (periplasm)
   Zinc [cytosol] + H+ [periplasm] → H+ [cytosol] + Zinc [periplasm]
   Genes: WP_006296627.1 or WP_006297735.1

38. Zinc transport in via permease (no H+)
   Zinc [periplasm] → Zinc [cytosol]
   Genes: WP_006297637.1